7-cyano-7-deazaguanine biosynthesis in Zobellella denitrificans

Class: Purine metabolism. Proteins placed by automatic annotation (unreviewed entries).

Member: 6-carboxytetrahydropterin synthase (EC 4.1.2.50). Genes: AN401_10215 (A0A291HPW7)
  7,8-dihydroneopterin 3'-triphosphate + H2O = 6-carboxy-5,6,7,8-tetrahydropterin + triphosphate + acetaldehyde + 2 H(+) [RHEA:27966]
Member: 7-carboxy-7-deazaguanine synthase (EC 4.3.99.3). Genes: queE (AN401_10210, A0A291HV23)
  6-carboxy-5,6,7,8-tetrahydropterin + H(+) = 7-carboxy-7-carbaguanine + NH4(+) [RHEA:27974]
Member: 7-cyano-7-deazaguanine synthase (EC 6.3.4.20). Genes: queC (AN401_10220, A0A291HPW4)
  7-carboxy-7-carbaguanine + NH4(+) + 2 ATP = 7-cyano-7-carbaguanine + 2 AMP + 2 diphosphate + 2 H(+) [RHEA:27982]
